Photosynthesis > photophosphorylation > photosystem I > assembly and maintenance > assembly factor (HCF101)
Punica granatum, MapMan bin assignment (PLAZA 5.0)

Identifier: 1.1.4.3.1
Parent bin: Photosynthesis > photophosphorylation > photosystem I > assembly and maintenance

Genes assigned to this bin (1):
- PGR102G2432
